Organism: Vaccinium macrocarpon
Source: MapMan bin assignment (PLAZA 5.0)

Genes assigned to this bin (1):
- vmacro04233

MapMan bin: RNA processing > organelle machinery > pre-mRNA splicing > mitochondrial RNA splicing > group-II intron splicing > splicing factor (mPTH)
Identifier: 16.11.4.2.1.9
Parent bin: RNA processing > organelle machinery > pre-mRNA splicing > mitochondrial RNA splicing > group-II intron splicing
